A KEGG organism pathway
Organism: Flavivirga abyssicola (Prokaryotes > Bacteria > Bacteroidota > Flavivirga)
The steps and any description are KEGG's general ones. This genome's genes are matched to them by orthology.

Genes:
  Q4Q34_01295: 3'-5' exonuclease [K02342; EC 2.7.7.7]
  Q4Q34_14705: 3'-5' exonuclease [K02342; EC 2.7.7.7]
  Q4Q34_19065: exonuclease domain-containing protein [K02342; EC 2.7.7.7]
  dnaE (Q4Q34_05050): DNA polymerase III subunit alpha [K02337; EC 2.7.7.7]
  dnaX (Q4Q34_16570): DNA polymerase III subunit gamma/tau [K02343; EC 2.7.7.7]
  Q4Q34_07225: DNA polymerase III subunit delta' [K02341; EC 2.7.7.7]
  holA (Q4Q34_17925): DNA polymerase III subunit delta [K02340; EC 2.7.7.7]
  dnaN (Q4Q34_14600): DNA polymerase III subunit beta [K02338; EC 2.7.7.7]
  dnaB (Q4Q34_00165): replicative DNA helicase [K02314; EC 5.6.2.3]
  dnaG (Q4Q34_04310): DNA primase [K02316; EC 2.7.7.101]
  ssb (Q4Q34_05540): single-stranded DNA-binding protein [K03111]
  ssb (Q4Q34_08995): single-stranded DNA-binding protein [K03111]
  Q4Q34_08205: ribonuclease H family protein [K03469; EC 3.1.26.4]
  Q4Q34_03425: ribonuclease HII [K03470; EC 3.1.26.4]
  Q4Q34_03200: DNA polymerase [K02335; EC 2.7.7.7]
  polA (Q4Q34_09495): DNA polymerase I [K02335; EC 2.7.7.7]
  ligA (Q4Q34_19560): NAD-dependent DNA ligase LigA [K01972; EC 6.5.1.2]

This pathway is DNA replication - Flavivirga abyssicola.
KEGG pathway fay03030
Class: Genetic Information Processing > Replication and repair
